1032071.3 (emmamglass/PATHGENN): Fatty acid biosynthesis
Organism: Arcobacter thermotolerans D2610
42 reactions and 20 genes.
The model file names no subsystems; reactions are grouped by the subsystem or pathway that their identifiers have in BiGG, VMH, KEGG or MetaCyc, so a group may be only a fragment of its pathway.
Gene identifiers with a prefix, such as acre:ACRYA_0667, appear to be sequence matches in KEGG and can belong to other species.

1. Fatty-Acid Synthase, EC 2.3.1.85, 2.3.1.86, 4.2.1.58
   (R)-3-Hydroxyoctanoyl-[acyl-carrier protein] <=> (2E)-Octenoyl-[acp] + H2O  (cytosol)
   Genes: acre:ACRYA_0667 or atp:ATR_1889

2. Enoyl-[Acyl-Carrier-Protein] Reductase (Nadph) (N-C8:0), EC 1.3.1.10, 1.3.1.39, 2.3.1.85
   NADPH + H+ + (2E)-Octenoyl-[acp] <=> NADP + Octanoyl-ACP  (cytosol)
   Genes: acre:ACRYA_1741

3. 3-oxo-decanoyl-[acyl-carrier protein] synthase, EC 2.3.1.179, 2.3.1.180, 2.3.1.41
   Octanoyl-ACP + Malonyl-acyl-carrierprotein- <=> 3-oxodecanoyl-acp + CO2 + ACP  (cytosol)
   Genes: acre:ACRYA_0670 or aok:A3BBH6_12050 or acre:ACRYA_0231 or acre:ACRYA_0655

4. (3R)-3-Hydroxydecanoyl-[acyl-carrier-protein]:NADP+ oxidoreductase, EC 1.1.1.100, 2.3.1.85, 2.3.1.86
   NADP + (R)-3-Hydroxydecanoyl-[acyl-carrier protein] <=> NADPH + H+ + 3-oxodecanoyl-acp  (cytosol)
   Genes: acre:ACRYA_0663 or acre:ACRYA_0130 or acre:ACRYA_0233 or pmx:PERMA_1399 or prn:BW723_15710

5. 3-oxo-hexanoyl-[acyl-carrier protein] synthase, EC 2.3.1.179, 2.3.1.180, 2.3.1.41
   Butyryl-ACP + Malonyl-acyl-carrierprotein- <=> CO2 + 3-Oxohexanoyl-[acp] + ACP  (cytosol)
   Genes: acre:ACRYA_0670 or aok:A3BBH6_12050 or acre:ACRYA_0231 or acre:ACRYA_0655

6. 3-Hydroxyhexanoyl-[Acyl-Carrier Protein] Reductase, EC 1.1.1.100, 2.3.1.85, 2.3.1.86
   NADP + D-3-Hydroxyhexanoyl-[acp] <=> NADPH + 3-Oxohexanoyl-[acp]  (cytosol)
   Genes: acre:ACRYA_0663 or acre:ACRYA_0130 or acre:ACRYA_0233 or pmx:PERMA_1399 or prn:BW723_15710

7. 3-oxoacyl-[acyl-carrier-protein] synthase, EC 2.3.1.179, 2.3.1.180, 2.3.1.41
   Myristoyl-ACP + Malonyl-acyl-carrierprotein- <=> 3-oxohexadecanoyl-acp + CO2 + ACP  (cytosol)
   Genes: acre:ACRYA_0670 or aok:A3BBH6_12050 or acre:ACRYA_0231 or acre:ACRYA_0655

8. (3R)-3-Hydroxypalmitoyl-[acyl-carrier-protein]:NADP+ oxidoreductase, EC 1.1.1.100, 2.3.1.85, 2.3.1.86
   NADP + 2 H+ + R-3-hydroxypalmitoyl-acyl-carrierprotein- <=> NADPH + 3-oxohexadecanoyl-acp  (cytosol)
   Genes: acre:ACRYA_0663 or acre:ACRYA_0130 or acre:ACRYA_0233 or pmx:PERMA_1399 or prn:BW723_15710

9. Beta-Ketoacyl-Acp Synthetase, EC 2.3.1.179, 2.3.1.180, 2.3.1.41
   Dodecanoyl-ACP + Malonyl-acyl-carrierprotein- <=> 3-oxotetradecanoyl-acp + CO2 + ACP  (cytosol)
   Genes: acre:ACRYA_0670 or aok:A3BBH6_12050 or acre:ACRYA_0231 or acre:ACRYA_0655

10. 3-Oxo-Meristoyl-[Acyl-Carrier Protein] Reductase, EC 1.1.1.100, 2.3.1.85, 2.3.1.86
   NADP + HMA <=> NADPH + 3-oxotetradecanoyl-acp  (cytosol)
   Genes: acre:ACRYA_0663 or acre:ACRYA_0130 or acre:ACRYA_0233 or pmx:PERMA_1399 or prn:BW723_15710

11. 3-oxo-octanoyl-[acyl-carrier protein] synthase, EC 2.3.1.179, 2.3.1.180, 2.3.1.41
   Hexanoyl-ACP + H+ + Malonyl-acyl-carrierprotein- <=> 3-oxooctanoyl-acp + CO2 + ACP  (cytosol)
   Genes: acre:ACRYA_0670 or aok:A3BBH6_12050 or acre:ACRYA_0231 or acre:ACRYA_0655

12. (3R)-3-Hydroxyoctanoyl-[acyl-carrier-protein]:NADP+ oxidoreductase, EC 1.1.1.100, 2.3.1.85, 2.3.1.86
   NADP + (R)-3-Hydroxyoctanoyl-[acyl-carrier protein] <=> NADPH + H+ + 3-oxooctanoyl-acp  (cytosol)
   Genes: acre:ACRYA_0663 or acre:ACRYA_0130 or acre:ACRYA_0233 or pmx:PERMA_1399 or prn:BW723_15710

13. Acetoacetyl-[Acyl-Carrier Protein] Synthase, EC 2.3.1.179, 2.3.1.180, 2.3.1.41
   Acetyl-ACP + Malonyl-acyl-carrierprotein- <=> Acetoacetyl-ACP + CO2 + ACP  (cytosol)
   Genes: acre:ACRYA_0670 or aok:A3BBH6_12050 or acre:ACRYA_0231 or acre:ACRYA_0655

14. (3R)-3-Hydroxybutanoyl-[acyl-carrier protein]:NADP+ oxidoreductase, EC 1.1.1.100, 2.3.1.85, 2.3.1.86
   NADP + (R)-3-Hydroxybutanoyl-[acyl-carrier protein] <=> NADPH + Acetoacetyl-ACP  (cytosol)
   Genes: acre:ACRYA_0663 or acre:ACRYA_0130 or acre:ACRYA_0233 or pmx:PERMA_1399 or prn:BW723_15710

15. 3-oxo-dodecanoyl-[acyl-carrier protein] synthase, EC 2.3.1.179, 2.3.1.180, 2.3.1.41
   Decanoyl-ACP + Malonyl-acyl-carrierprotein- <=> 3-oxododecanoyl-acp + CO2 + ACP  (cytosol)
   Genes: acre:ACRYA_0670 or aok:A3BBH6_12050 or acre:ACRYA_0231 or acre:ACRYA_0655

16. 3-Oxo-Dodecanoyl-[Acyl-Carrier Protein] Reductase, EC 1.1.1.100, 2.3.1.85, 2.3.1.86
   NADP + D-3-Hydroxydodecanoyl-[acp] <=> NADPH + 3-oxododecanoyl-acp  (cytosol)
   Genes: acre:ACRYA_0663 or acre:ACRYA_0130 or acre:ACRYA_0233 or pmx:PERMA_1399 or prn:BW723_15710

17. 3-Oxoacyl-[Acyl-Carrier-Protein] Synthase Homolog, EC 2.3.1.-, 2.3.1.179, 2.3.1.41
   hexadecanoyl-acp + H+ + Malonyl-acyl-carrierprotein- <=> 3-Oxostearoyl-[acp] + CO2 + ACP  (cytosol)
   Genes: acre:ACRYA_0670 or aok:A3BBH6_12050 or acre:ACRYA_0231 or acre:ACRYA_0655

18. FabD, EC 2.3.1.39, 2.3.1.85, 2.3.1.86
   Malonyl-CoA + H+ + ACP <=> CoA + Malonyl-acyl-carrierprotein-  (cytosol)
   Genes: ask:EI285_02555

19. 3-oxoacyl-[acyl-carrier-protein] reductase, EC 1.1.1.100
   NADPH + H+ + 3-Oxostearoyl-[acp] <=> NADP + 3-Hydroxystearoyl-[acp]  (cytosol)
   Genes: acre:ACRYA_0663 or acre:ACRYA_0130 or acre:ACRYA_0233 or pmx:PERMA_1399 or prn:BW723_15710

20. 3-Hydroxyacyl-Thioester Dehydratase, EC 4.2.1.-
   3-Hydroxystearoyl-[acp] <=> (2E)-Octadecenoyl-[acp] + H2O  (cytosol)
   Genes: acre:ACRYA_0667 or atp:ATR_1889

21. Trans-Octadec-2-Enoyl-[Acyl-Carrier-Protein] Reductase, EC 1.3.1.-, 1.3.1.9
   Stearoyl-[acyl-carrier protein] + NAD <=> NADH + H+ + (2E)-Octadecenoyl-[acp]  (cytosol)
   Genes: acre:ACRYA_1741 or bcoh:BC6307_11130

22. Trans Oct-2-Enoyl-[Acp] Reductase, EC 1.3.1.9, 2.3.1.86
   NAD + Octanoyl-ACP <=> NADH + H+ + (2E)-Octenoyl-[acp]  (cytosol)
   Genes: acre:ACRYA_1741 or bcoh:BC6307_11130

23. Fatty-Acid Synthase, EC 2.3.1.85, 2.3.1.86, 4.2.1.58
   D-3-Hydroxyhexanoyl-[acp] <=> (2E)-Hexenoyl-[acp] + H2O  (cytosol)
   Genes: acre:ACRYA_0667 or atp:ATR_1889

24. Enoyl-[Acyl-Carrier-Protein] Reductase (Nadph) (N-C6:0), EC 1.3.1.10, 1.3.1.39, 2.3.1.85
   NADPH + H+ + (2E)-Hexenoyl-[acp] <=> NADP + Hexanoyl-ACP  (cytosol)
   Genes: acre:ACRYA_1741

25. Trans Hex-2-Enoyl-[Acp]-Reductase, EC 1.3.1.9, 2.3.1.86
   NAD + Hexanoyl-ACP <=> NADH + H+ + (2E)-Hexenoyl-[acp]  (cytosol)
   Genes: acre:ACRYA_1741 or bcoh:BC6307_11130

26. Fatty-Acid Synthase, EC 2.3.1.85, 2.3.1.86, 4.2.1.58
   (R)-3-Hydroxydecanoyl-[acyl-carrier protein] <=> (2E)-Decenoyl-[acp] + H2O + H+  (cytosol)
   Genes: acre:ACRYA_0667 or atp:ATR_1889

27. 2enoyl-acp reductase (c10:0), EC 1.3.1.9, 2.3.1.86
   NAD + Decanoyl-ACP <=> NADH + 2 H+ + (2E)-Decenoyl-[acp]  (cytosol)
   Genes: acre:ACRYA_1741 or bcoh:BC6307_11130

28. Enoyl-[Acyl-Carrier-Protein] Reductase (Nadph) (N-C10:0), EC 1.3.1.10, 2.3.1.85
   NADPH + 2 H+ + (2E)-Decenoyl-[acp] <=> NADP + Decanoyl-ACP  (cytosol)
   Genes: acre:ACRYA_1741

29. Crotonoyl-[Acyl-Carrier-Protein] Hydratase, EC 4.2.1.58
   (R)-3-Hydroxybutanoyl-[acyl-carrier protein] <=> But-2-enoyl-[acyl-carrier protein] + H2O  (cytosol)
   Genes: acre:ACRYA_0667 or atp:ATR_1889

30. 2enoyl-acp reductase (c4:0), EC 1.3.1.9, 2.3.1.86
   NAD + Butyryl-ACP <=> NADH + 2 H+ + But-2-enoyl-[acyl-carrier protein]  (cytosol)
   Genes: acre:ACRYA_1741 or bcoh:BC6307_11130

31. Enoyl-[Acyl-Carrier-Protein] Reductase (Nadph) (N-C4:0), EC 1.3.1.10
   NADPH + 2 H+ + But-2-enoyl-[acyl-carrier protein] <=> NADP + Butyryl-ACP  (cytosol)
   Genes: acre:ACRYA_1741

32. Fatty-Acid Synthase, EC 2.3.1.85, 2.3.1.86, 4.2.1.58
   D-3-Hydroxydodecanoyl-[acp] <=> (2E)-Dodecenoyl-[acp] + H2O  (cytosol)
   Genes: acre:ACRYA_0667 or atp:ATR_1889

33. Trans Dodec-2-Enoyl-[Acp] Reductase, EC 1.3.1.9, 2.3.1.86
   NAD + Dodecanoyl-ACP <=> NADH + 2 H+ + (2E)-Dodecenoyl-[acp]  (cytosol)
   Genes: acre:ACRYA_1741 or bcoh:BC6307_11130

34. Enoyl-[Acyl-Carrier-Protein] Reductase (Nadph) (N-C12:0), EC 1.3.1.10, 1.3.1.39, 2.3.1.85
   NADPH + 2 H+ + (2E)-Dodecenoyl-[acp] <=> NADP + Dodecanoyl-ACP  (cytosol)
   Genes: acre:ACRYA_1741

35. Fatty-Acid Synthase, EC 2.3.1.85, 2.3.1.86, 4.2.1.59
   HMA <=> (2E)-Tetradecenoyl-[acp] + H2O  (cytosol)
   Genes: acre:ACRYA_0667 or atp:ATR_1889

36. C-acyltransferase(decarboxylating, oxoacyl- and enoyl-reducing), EC 1.3.1.9, 2.3.1.86
   NAD + Myristoyl-ACP <=> NADH + 2 H+ + (2E)-Tetradecenoyl-[acp]  (cytosol)
   Genes: acre:ACRYA_1741 or bcoh:BC6307_11130

37. C-acyltransferase(decarboxylating, oxoacyl- and enoyl-reducing and, EC 1.3.1.10, 2.3.1.85
   NADP + Myristoyl-ACP <=> NADPH + 2 H+ + (2E)-Tetradecenoyl-[acp]  (cytosol)
   Genes: acre:ACRYA_1741

38. Fatty-Acid Synthase, EC 2.3.1.85, 2.3.1.86, 4.2.1.61
   R-3-hydroxypalmitoyl-acyl-carrierprotein- + 2 H+ <=> (2E)-Hexadecenoyl-[acp] + H2O  (cytosol)
   Genes: acre:ACRYA_0667 or atp:ATR_1889

39. Hexadecanoyl-[Acyl-Carrier Protein:Malonyl-Coa, EC 1.3.1.10, 2.3.1.85
   NADPH + H+ + (2E)-Hexadecenoyl-[acp] <=> NADP + hexadecanoyl-acp  (cytosol)
   Genes: acre:ACRYA_1741

40. 2enoyl-acp reductase (c16:0), EC 1.3.1.9, 2.3.1.86
   NAD + hexadecanoyl-acp <=> NADH + H+ + (2E)-Hexadecenoyl-[acp]  (cytosol)
   Genes: acre:ACRYA_1741 or bcoh:BC6307_11130

41. Acyl-Coenzyme A Ligase, EC 6.2.1.3
   Palmitate + ATP + CoA => Palmitoyl-CoA + PPi + AMP + H+  (cytosol)
   Genes: camy:CSUIS_1506 or sis:LS215_0805

42. ACCOACr, EC 6.4.1.2
   ATP + Acetyl-CoA + H2CO3 => ADP + Phosphate + H+ + Malonyl-CoA  (cytosol)
   Genes: atp:ATR_0049 or acre:ACRYA_1521 or acre:ACRYA_1982 or acre:ACRYA_0230